Exchange and demand reactions in Sphingopyxis witflariensis DSM 14551
Subsystem of EMBL GEMs Sphingopyxis witflariensis DSM 14551, a genome-scale metabolic model of Sphingopyxis witflariensis DSM 14551. It holds 145 reactions.

Boundary reactions, extracellular space, both ways: D-Glucose; H2O; H+; 2-Phosphoglycolate; 3,4-Dihydroxybenzoate; L-Leucine; 3-Methylbutanoic acid; L-alanine-D-glutamate-meso-2,6-diaminoheptanedioate; 4-Hydroxybenzaldehyde; 4-Hydroxybenzoate; L-Alanine; Chloride; L-alanine-D-glutamate-meso-2,6-diaminoheptanedioate-D-alanine; Dextrin; Acetaldehyde; Acetate; Choline; Phosphate; Adenosine; Ammonium; 2-Oxoglutarate; D-Alanyl-D-alanine; L-Cysteine; D-Alanine; Glycine; L-Serine; L-Arginine; Allantoin; N-Acetyl-D-glucosamine(anhydrous)N-Acetylmuramic acid; Fe3+; L-Lysine; Ornithine; L-Aspartate; L-Phenylalanine; Arsenite; Arsenate; Potassium; L-Proline; Beta-Alanine; Methanol; Butyrate (n-C4:0); Benzyl alcohol; Benzoate; Calcium; Catechol; Cellulose (n=6 repeating units); Choline sulfate; Citrate; Magnesium; Mn2+; Co2+; Zinc; Succinate; Formate; Oxalate; CO2; P-Cresol; Cu2+; Cu+; O2; L-Glutamate; Cytidine; Deoxyadenosine; Decanoate (n-C10:0); Deoxycytidine; 2-Dehydro-3-deoxy-D-gluconate; D-Serine; Deoxyuridine; D-Galacturonate; Ethanolamine; Ethanol; H2; Fe2+; Enterochelin; Fe-enterobactin; D-Fructose; D-Galactose; Reduced glutathione; D-Glucuronate; Beta-1,3/1,4-glucan (Barley, n=6, Glc beta1->3,4 Glc); Beta-1,3/1,4-glucan (Barley, n=4, Glc beta1->3,4 Glc); Glycerol 3-phosphate; Glycine betaine; Glycolate; Glycerol; Oxidized glutathione; Hydrogen peroxide; Guanine; Hydrogen sulfide; 4-Hydroxyphenylacetate; Hypoxanthine; Taurine; Isobutyrate; L-Isoleucine; Indole; L-alanine-D-glutamate; L-alanine-L-glutamate; Laminaribiose; Maltoheptaose; D-Mannose 1-phosphate; Two linked disacharide pentapeptide murein units (uncrosslinked, middle of chain); Two disacharide linked murein units, pentapeptide crosslinked tetrapeptide (A2pm->D-ala) (middle of chain); Three disacharide linked murein units (pentapeptide crosslinked tetrapeptide (A2pm->D-ala) tetrapeptide corsslinked tetrapeptide (A2pm->D-ala)) (middle of chain); Two disacharide linked murein units, tetrapeptide corsslinked tetrapeptide (A2pm->D-ala) (middle of chain); Three disacharide linked murein units (tetrapeptide crosslinked tetrapeptide (A2pm->D-ala) & tetrapeptide corsslinked tetrapeptide (A2pm->D-ala)) (middle of chain); Two linked disacharide pentapeptide and tetrapeptide murein units (uncrosslinked, middle of chain); Two linked disacharide tetrapeptide murein units (uncrosslinked, middle of chain); Two linked disacharide tetrapeptide and tripeptide murein units (uncrosslinked, middle of chain); Two linked disacharide pentapeptide and tripeptide murein units (uncrosslinked, middle of chain); Molybdate; Nitrous oxide; NMN; Nitrite; N Ribosylnicotinamide C11H15N2O5; Nitrate; Nitric oxide; Uridine; Octanoate (n-C8:0); Phenylacetic acid; Phthiocerol dimycocerosate A (Mtb); Propionate (n-C3:0); L-Prolinylglycine; Pyridoxamine; Pyridoxine; Pyruvate; Sulfate; L-Valine; Spermidine; Urea; Salmochelin-S4-Fe-III; Salmochelin-S4; D-Sorbitol; Shikimate; Sulfur; Sucrose; Thymidine; Toluene; Xanthine.
Boundary reactions, cytosol, leaves the system: 4-Hydroxy-benzyl alcohol; 5'-deoxyribose; Aminoacetaldehyde; Bis-molybdopterin guanine dinucleotide; Heme O; Lipoate (protein bound); Siroheme.